Organism: Galdieria sulphuraria
Source: MapMan bin assignment (Mercator4 X4, Ensembl Plants 39)

Genes assigned to this bin (5):
Gasu_38080 Gasu_48430 Gasu_51390 Gasu_53880 Gasu_55030

MapMan bin: Protein degradation > peptidase families > serine-type peptidase activities > Deg protease
Identifier: 19.5.2.3
Parent bin: Protein degradation > peptidase families > serine-type peptidase activities
